N-acetylneuraminate metabolism in Streptomyces nodosus

Class: Amino-sugar metabolism. Proteins placed by automatic annotation (unreviewed entries).

Member: N-acylneuraminate cytidylyltransferase (EC 2.7.7.43). Genes: SNOD_20565 (A0A0B5DNZ8)
  an N-acylneuraminate + CTP = a CMP-N-acyl-beta-neuraminate + diphosphate [RHEA:11344]
